One subsystem of EMBL GEMs Empedobacter brevis NBRC 14943 ATCC 43319, a genome-scale metabolic model of Empedobacter brevis NBRC 14943 ATCC 43319: 3 reactions and 5 genes.
The model file names no subsystems; reactions are grouped by the subsystem or pathway that their identifiers have in BiGG, VMH, KEGG or MetaCyc, so a group may be only a fragment of its pathway.

reaction | equation | compartment | EC | gene rule | PMID
Acyl-CoA dehydrogenase (butanoyl-CoA) | Crotonoyl-CoA + H+ + Nicotinamide adenine dinucleotide - reduced → Butanoyl-CoA + Nicotinamide adenine dinucleotide | cytosol | 1.3.99.2 | H277_RS0104140 [WP_019974316_1] or H277_RS0111615 [WP_019975765_1] or H277_RS0115785 [WP_019976588_1] | -
Acyl-CoA dehydrogenase (hexanoyl-CoA) | H+ + Trans-Hex-2-enoyl-CoA + Nicotinamide adenine dinucleotide - reduced → Hexanoyl-CoA (n-C6:0CoA) + Nicotinamide adenine dinucleotide | cytosol | 1.3.1.44 | H277_RS0111615 [WP_019975765_1] | -
Fatty acid  CoA ligase  tetradecanoate | ATP + Coenzyme A + Tetradecanoate (n-C14:0) → AMP + Diphosphate + Tetradecanoyl-CoA (n-C14:0CoA) | cytosol | - | H277_RS0112580 [WP_019975953_1] or H277_RS0115505 [WP_019976534_1] | -

Genes: H277_RS0104140, H277_RS0111615, H277_RS0115785, H277_RS0112580, H277_RS0115505

Subsystem: Fatty Acid Degradation